# Multi-process regulation > phosphatidylinositol and inositol phosphate system > biosynthesis > inositol phosphate kinase activities > inositol polyphosphate kinase (ITPK)

Organism: Prasinoderma coloniale
Source: MapMan bin assignment (PLAZA 5.0)

Genes assigned to this bin (1):
- PRCOL_00004618

Identifier: 27.5.1.5.3
Parent bin: Multi-process regulation > phosphatidylinositol and inositol phosphate system > biosynthesis > inositol phosphate kinase activities
